1 2 Propanediol Catabolism in Asaia bogorensis NBRC 16594
Subsystem of EMBL GEMs Asaia bogorensis NBRC 16594, a genome-scale metabolic model of Asaia bogorensis NBRC 16594. It holds 3 reactions and 1 gene.
The model file names no subsystems; reactions are grouped by the subsystem or pathway that their identifiers have in BiGG, VMH, KEGG or MetaCyc, so a group may be only a fragment of its pathway.

1. R Propane 1 2 diol dehydratase (12PPDRDH)
   (R)-Propane-1,2-diol → H2O + Propanal  (cytosol)

2. Alcohol dehydrogenase Propanal (ALCD3ir), EC 1.1.1.202
   H+ + NADH + Propanal ⇌ NAD+ + 1-Propanol  (cytosol)

3. Methylmalonate-semialdehyde dehydrogenase (propanol) (MMSAD2), EC 1.2.1.87
   CoA + NAD+ + Propanal ⇌ H+ + NADH + Propanoyl-CoA  (cytosol)
   Genes: Asbog_RS02130 [WP_023979700_1]